Glycosylphosphatidylinositol-anchor biosynthesis in Enterobius vermicularis

Class: Glycolipid biosynthesis. Proteins placed by automatic annotation (unreviewed entries).

Member: diphthine methyl ester synthase (EC 2.1.1.314). Genes: EVEC_LOCUS2207 (A0A0N4UY58)
  2-[(3S)-amino-3-carboxypropyl]-L-histidyl-[translation elongation factor 2] + 4 S-adenosyl-L-methionine = diphthine methyl ester-[translation elongation factor 2] + 4 S-adenosyl-L-homocysteine + 3 H(+) [RHEA:42652]
Other members. Genes: EVEC_LOCUS39 (A0A0N4USH4), EVEC_LOCUS1388 (A0A0N4UW32), EVEC_LOCUS1640 (A0A0N4UWQ3), EVEC_LOCUS1696 (A0A0N4UWV5), EVEC_LOCUS2478 (A0A0N4UYU7), EVEC_LOCUS4762 (A0A0N4V4L8), EVEC_LOCUS8263 (A0A0N4VDT5), EVEC_LOCUS6390 (A0A3P6HGM4), EVEC_LOCUS8930 (A0A3P6HPH3), EVEC_LOCUS8309 (A0A3P6IGR9), EVEC_LOCUS9802 (A0A3P6J6P9)
